Clusters of the STRING functional association network
Organism: Schaalia odontolytica

Inositol phosphate metabolism: iolE, idhA, iolC_1, iolB, iolD, KSW10917.1, KSW10918.1
Mixed, incl. Xenobiotic transport, and ADP-ribosylglycohydrolase: KSW13020.1, KSW13110.1, KSW13111.1, KSW11063.1, KSW10691.1
Mixed, incl. Polysaccharide biosynthetic process, and Glycosyl transferases group 1: KSW12808.1, KSW12809.1, rmlA, rfbC, KSW12816.1, tuaD_2, KSW13663.1, KSW12818.1, pimB_3, iolG, arnB, dapH, KSW12823.1, KSW12824.1, yvhJ, lytR_2, galE, wcaJ, KSW12877.1, KSW12878.1, KSW12879.1, KSW12880.1, KSW12881.1, KSW12882.1, KSW12883.1, KSW12884.1, KSW12885.1, KSW12886.1, hldE, gtaB, KSW13454.1, pimB_1, KSW10925.1, KSW10926.1, KSW10927.1, KSW10928.1, KSW10929.1, KSW10930.1, mshA, pimA_1, KSW10933.1, KSW10934.1, KSW10935.1, KSW10936.1, KSW10937.1, KSW10938.1, tagH, rmlB, KSW11270.1, rfbD
Mixed, incl. Polysaccharide biosynthetic process, and Glycosyl transferases group 1: KSW12808.1, KSW12809.1, rmlA, rfbC, KSW12816.1, tuaD_2, KSW13663.1, KSW12818.1, pimB_3, iolG, arnB, dapH, KSW12823.1, KSW12824.1, yvhJ, lytR_2, galE, wcaJ, gtaB, KSW13454.1, pimB_1, KSW10925.1, KSW10926.1, KSW10927.1, KSW10928.1, KSW10929.1, KSW10930.1, mshA, pimA_1, KSW10933.1, KSW10934.1, KSW10935.1, KSW10936.1, KSW10937.1, KSW10938.1, tagH, rmlB, KSW11270.1, rfbD
Mixed, incl. Polysaccharide biosynthetic process, and NAD dependent epimerase/dehydratase family: KSW12808.1, KSW12809.1, rmlA, rfbC, KSW12818.1, pimB_3, galE, wcaJ, gtaB, KSW13454.1, pimB_1, KSW10925.1, KSW10926.1, KSW10927.1, KSW10928.1, KSW10929.1, KSW10930.1, mshA, pimA_1, KSW10933.1, KSW10934.1, KSW10935.1, KSW10936.1, KSW10937.1, KSW10938.1, tagH, rmlB, KSW11270.1, rfbD
Mixed, incl. Polysaccharide biosynthetic process, and Glycosyl transferases group 1: KSW13454.1, KSW10925.1, KSW10926.1, KSW10927.1, KSW10928.1, KSW10929.1, KSW10930.1, mshA, pimA_1, KSW10933.1, KSW10934.1, KSW10935.1, KSW10936.1, KSW10937.1, KSW10938.1, tagH
Mixed, incl. Glycosyl transferases group 1, and ABC-2 type transporter: KSW10930.1, mshA, pimA_1, KSW10933.1, KSW10934.1, KSW10935.1, KSW10936.1, KSW10937.1, KSW10938.1, tagH
Glycosyl transferases group 1, and ABC-2 type transporter: mshA, pimA_1, KSW10933.1, KSW10938.1, tagH
Mixed, incl. Proton channel activity, and Methylation: ppa, prfA, prmC, rimN, mraY_1, KSW11129.1, atpB, atpE, atpF, atpH, atpA, atpG, atpD, atpC, KSW11137.1, nucS, KSW11139.1
LicD family, and Aminoglycoside phosphotransferase: KSW10925.1, KSW10926.1, KSW10927.1, KSW10928.1, KSW10929.1
O-Antigen nucleotide sugar biosynthesis, and Glycosyltransferase Family 4: rmlA, rfbC, KSW12818.1, pimB_3, galE, wcaJ, gtaB, pimB_1, rmlB, KSW11270.1, rfbD
Polyketide sugar unit biosynthesis, and Capsule organization: rmlA, rfbC, KSW12818.1, rmlB, rfbD
Proton channel activity: atpB, atpE, atpF, atpH, atpA, atpG, atpD, atpC
Mixed, incl. Glycosyl transferases group 1, and Cell morphogenesis: KSW12816.1, tuaD_2, KSW13663.1, iolG, arnB, dapH
Mixed, incl. Fibrinogen-like, C-terminal, and Glycosyl transferase family 2: KSW12877.1, KSW12878.1, KSW12879.1, KSW12880.1, KSW12881.1, KSW12882.1, KSW12883.1, KSW12884.1, KSW12885.1, KSW12886.1, hldE
Fibrinogen-like, C-terminal, and UDP-glycosyltransferase activity: KSW12877.1, KSW12878.1, KSW12879.1, KSW12880.1, KSW12882.1
CDP-alcohol phosphatidyltransferase, and Glycosyl transferase family 2: KSW12883.1, KSW12884.1, KSW12885.1, KSW12886.1, hldE
Mixed, incl. Bacterial regulatory proteins, tetR family, and Acetyltransferase (GNAT) domain: KSW13216.1, dedA, hgdC, KSW10836.1, kstR, KSW10838.1, KSW10839.1, KSW10840.1, KSW11265.1, KSW10998.1, KSW10999.1, KSW11000.1, KSW11019.1, KSW11020.1, KSW11186.1, kfoC, KSW11188.1, KSW11189.1, lytR_1, KSW11192.1, KSW11193.1, KSW11194.1
Mixed, incl. Bacterial regulatory proteins, tetR family, and Acetyltransferase (GNAT) domain: hgdC, KSW10836.1, kstR, KSW10838.1, KSW10839.1, KSW10840.1, KSW11265.1, KSW10998.1, KSW10999.1, KSW11000.1, KSW11019.1, KSW11020.1
Mixed, incl. Bacterial regulatory proteins, tetR family, and ATPase, nucleotide binding domain: hgdC, KSW10998.1, KSW10999.1, KSW11000.1, KSW11019.1, KSW11020.1
Mixed, incl. Acetyltransferase (GNAT) domain, and UDP-glycosyltransferase activity: KSW10836.1, kstR, KSW10838.1, KSW10839.1, KSW10840.1, KSW11265.1
Mixed, incl. Acetyltransferase (GNAT) domain, and Phosphorelay signal transduction system: KSW11186.1, kfoC, KSW11188.1, KSW11189.1, lytR_1, KSW11192.1
Mixed, incl. Cupin domain, and Peptidoglycan muralytic activity: KSW12812.1, nudI, KSW12814.1, cwlC, gluP
Mixed, incl. Hydrolase activity, acting on carbon-nitrogen (but not peptide) bonds, in linear amides, and Adenosine deaminase: KSW13672.1, pbpE, KSW13058.1, KSW13060.1, KSW13061.1, KSW13062.1, KSW13063.1, KSW13064.1, KSW13680.1, pepC, Add, KSW11113.1, maa, def_1
Mixed, incl. Heme binding, and Cobalamin metabolic process: KSW13061.1, KSW13062.1, KSW13063.1, KSW13064.1, KSW13680.1
Mixed, incl. Peptide deformylase, and Adenosine deaminase: KSW13672.1, pepC, Add, KSW11113.1, maa, def_1
Mixed, incl. Single-stranded DNA binding, and DNA methylation on cytosine: ssb, KSW13374.1, pip, rnhA, KSW13703.1, KSW13704.1, KSW11173.1, KSW10210.1, KSW10211.1, KSW10212.1, KSW10213.1, KSW10214.1, KSW10215.1, KSW10216.1, KSW10217.1, KSW10218.1
Mixed, incl. DNA methylation on cytosine, and DNA recombination: KSW10210.1, KSW10211.1, KSW10212.1, KSW10213.1, KSW10215.1, KSW10216.1, KSW10217.1
Mixed, incl. Alpha/beta hydrolase fold-1, and Ribonuclease H superfamily: KSW13374.1, pip, rnhA, KSW13703.1, KSW13704.1
Mixed, incl. Subtilase family, and Domain of unknown function DUF11: KSW12989.1, KSW12994.1, KSW12995.1, KSW13038.1, KSW13047.1, KSW13048.1, yqiK, KSW13115.1, KSW13148.1, KSW13149.1, KSW13164.1, KSW13684.1, KSW13165.1, rhlE, KSW13166.1, KSW13167.1, KSW13168.1, KSW13169.1, KSW13191.1, KSW13218.1, prtP_5, prtP_3, KSW13221.1, KSW13282.1, KSW13347.1, KSW13365.1, KSW13394.1, KSW13395.1, KSW13396.1, KSW13397.1, KSW13399.1, KSW13548.1, KSW13549.1, KSW13550.1, KSW13551.1, KSW13552.1, KSW13553.1, eccCa1, KSW13555.1, KSW13556.1, esxA_1, KSW13558.1, KSW13559.1, KSW13560.1, KSW13713.1, KSW13714.1, KSW13561.1, KSW13715.1, KSW13562.1, KSW13563.1, KSW13564.1, apr_1, KSW10996.1, apr_2, ybjQ, prtP_7, KSW10261.1, KSW10262.1, KSW10263.1, KSW10314.1
Mixed, incl. Subtilase family, and Domain of unknown function DUF11: KSW12989.1, KSW12994.1, KSW12995.1, KSW13038.1, KSW13047.1, KSW13048.1, yqiK, KSW13115.1, KSW13148.1, KSW13149.1, KSW13166.1, KSW13191.1, KSW13218.1, prtP_5, prtP_3, KSW13221.1, KSW13282.1, KSW13347.1, KSW13365.1, KSW13394.1, KSW13395.1, KSW13396.1, KSW13397.1, KSW13399.1, KSW13548.1, KSW13549.1, KSW13550.1, KSW13551.1, KSW13552.1, KSW13553.1, eccCa1, KSW13555.1, KSW13556.1, esxA_1, KSW13558.1, KSW13559.1, KSW13560.1, KSW13713.1, KSW13714.1, KSW13561.1, KSW13715.1, KSW13562.1, KSW13563.1, KSW13564.1, apr_1, KSW10996.1, apr_2, ybjQ, prtP_7, KSW10261.1, KSW10262.1, KSW10263.1, KSW10314.1
Mixed, incl. Subtilase family, and SdrD B-like domain: KSW12989.1, KSW13038.1, KSW13047.1, KSW13048.1, yqiK, KSW13115.1, KSW13148.1, KSW13149.1, KSW13166.1, KSW13218.1, prtP_5, prtP_3, KSW13221.1, KSW13282.1, KSW13347.1, KSW13365.1, KSW13548.1, KSW13549.1, KSW13550.1, KSW13551.1, KSW13552.1, KSW13553.1, eccCa1, KSW13555.1, KSW13556.1, esxA_1, KSW13558.1, KSW13559.1, KSW13560.1, KSW13713.1, KSW13714.1, KSW13561.1, KSW13715.1, KSW13562.1, KSW13563.1, KSW13564.1, apr_1, KSW10996.1, apr_2, ybjQ, prtP_7, KSW10261.1, KSW10262.1, KSW10263.1, KSW10314.1
Mixed, incl. Subtilase family, and SdrD B-like domain: KSW12989.1, KSW13038.1, KSW13115.1, KSW13148.1, KSW13149.1, KSW13166.1, KSW13218.1, prtP_5, prtP_3, KSW13221.1, KSW13282.1, KSW13347.1, KSW13365.1, KSW13548.1, KSW13549.1, KSW13550.1, KSW13551.1, KSW13552.1, KSW13553.1, eccCa1, KSW13555.1, KSW13556.1, esxA_1, KSW13558.1, KSW13559.1, KSW13560.1, KSW13713.1, KSW13714.1, KSW13561.1, KSW13715.1, KSW13562.1, KSW13563.1, KSW13564.1, apr_1, KSW10996.1, apr_2, KSW10261.1, KSW10262.1, KSW10263.1, KSW10314.1
Mixed, incl. Subtilase family, and SdrD B-like domain: KSW12989.1, KSW13038.1, KSW13115.1, KSW13148.1, KSW13149.1, KSW13166.1, KSW13282.1, KSW13347.1, KSW13365.1, KSW13548.1, KSW13549.1, eccCa1, esxA_1, KSW13558.1, KSW13559.1, KSW13560.1, KSW13713.1, KSW13714.1, KSW13561.1, KSW13715.1, KSW13562.1, KSW13563.1, KSW13564.1, apr_1, KSW10996.1, apr_2, KSW10261.1, KSW10262.1, KSW10263.1, KSW10314.1
Mixed, incl. Subtilase family, and SdrD B-like domain: KSW13038.1, KSW13148.1, KSW13149.1, KSW13166.1, KSW13282.1, KSW13347.1, KSW13548.1, KSW13549.1, eccCa1, esxA_1, KSW13558.1, KSW13559.1, KSW13560.1, KSW13713.1, KSW13714.1, KSW13561.1, KSW13715.1, KSW13562.1, KSW13563.1, KSW13564.1, apr_1, KSW10996.1, apr_2, KSW10314.1
Subtilase family, and Host cell surface binding: KSW13038.1, KSW13166.1, KSW13282.1, KSW13347.1, KSW13548.1, KSW13549.1, eccCa1, esxA_1, KSW13558.1, KSW13559.1, KSW13560.1, KSW13713.1, KSW13714.1, KSW13561.1, KSW13715.1, apr_1, KSW10996.1, apr_2, KSW10314.1
Subtilase family, and Host cell surface binding: KSW13166.1, KSW13347.1, eccCa1, esxA_1, KSW13558.1, KSW13559.1, KSW13560.1, KSW13713.1, KSW13714.1, KSW13561.1, KSW13715.1, apr_1, KSW10996.1
Response to host defenses, and FtsK domain: eccCa1, KSW13559.1, KSW13560.1, KSW13713.1, KSW13714.1
Mixed, incl. Methylation, and Protein alkylation: prfA, prmC, rimN, mraY_1, KSW11129.1
Mixed, incl. Fn3-like domain, and BspA type Leucine rich repeat region (6 copies): KSW12989.1, KSW13115.1, KSW13365.1, KSW10261.1, KSW10262.1, KSW10263.1
